A KEGG organism pathway
Organism: Bradyrhizobium yuanmingense CB1024 (Prokaryotes > Bacteria > Alphaproteobacteria > Hyphomicrobiales)
The steps and any description are KEGG's general ones. This genome's genes are matched to them by orthology.
Only part of this genome's gene assignments is listed here.

Reactions:
* beta-Alanine => Pantothenate. ATP + (R)-Pantoate + beta-Alanine <=> AMP + Diphosphate + Pantothenate (R02473, EC 6.3.2.1). Catalysed by pantoate--beta-alanine ligase: panC (N2605_19785).

This pathway is beta-Alanine metabolism - Bradyrhizobium yuanmingense CB1024.
KEGG pathway byu00410
Class: Metabolism > Metabolism of other amino acids
